# C5-Branched dibasic acid metabolism - Chryseobacterium oranimense
KEGG pathway cora00660
Organism: Chryseobacterium oranimense (Prokaryotes > Bacteria > Bacteroidota > Chryseobacterium)
Genes are placed on KEGG's reference pathway by orthology. The organism may not use every step.
Class: Metabolism > Carbohydrate metabolism

[Isoleucine biosynthesis, pyruvate => 2-oxobutanoate (module M00535, partly present)]
1) Pyruvate => (R)-2-Methylmalate. Reaction R07399. No gene is listed for this step.
2) (R)-2-Methylmalate <=> 2-Methylmaleate. (R)-2-Methylmalate <=> 2-Methylmaleate + H2O (R03896, EC 4.2.1.35). Catalysed by 3-isopropylmalate/(R)-2-methylmalate dehydratase large subunit: leuC (N0B40_06515); 3-isopropylmalate/(R)-2-methylmalate dehydratase small subunit: leuD (N0B40_06510).
3) 2-Methylmaleate <=> D-erythro-3-Methylmalate. 2-Methylmaleate + H2O <=> D-erythro-3-Methylmalate (R03898, EC 4.2.1.35). Catalysed by 3-isopropylmalate/(R)-2-methylmalate dehydratase large subunit: leuC; 3-isopropylmalate/(R)-2-methylmalate dehydratase small subunit: leuD.
4) D-erythro-3-Methylmalate <=> 2-Oxobutanoate. 2-Oxobutanoate + CO2 + NADH + H+ <=> D-erythro-3-Methylmalate + NAD+ (R00994, EC 1.1.1.85). Catalysed by 3-isopropylmalate dehydrogenase: leuB (N0B40_06505).

[Further reactions]
Pyruvate => (S)-2-Acetolactate. (S)-2-Acetolactate + CO2 <=> 2 Pyruvate (R00226, EC 2.2.1.6). Catalysed by acetolactate synthase I/II/III large subunit: ilvB (N0B40_09570); acetolactate synthase I/III small subunit: N0B40_09565.
(S)-2-Acetolactate => (R)-Acetoin. (S)-2-Acetolactate <=> (R)-Acetoin + CO2 (R02948, EC 4.1.1.5). Catalysed by acetolactate decarboxylase: budA (N0B40_05535).
Itaconate <=> Itaconyl-CoA. ATP + Itaconate + CoA <=> ADP + Orthophosphate + Itaconyl-CoA (R02404, EC 6.2.1.5). Catalysed by succinyl-CoA synthetase alpha subunit: sucD (N0B40_00755); succinyl-CoA synthetase beta subunit: sucC (N0B40_19355).
